MapMan bin: Cell wall organisation > cellulose > cellulose synthase complex (CSC) > secondary cell wall CSC
Species: Pisum sativum
Database: MapMan bin assignment (PLAZA 5.0)
Identifier: 21.1.1.5
Parent bin: Cell wall organisation > cellulose > cellulose synthase complex (CSC)
Child terms with annotated genes: Cell wall organisation > cellulose > cellulose synthase complex (CSC) > secondary cell wall CSC > regulatory protein (TED) (3)

Cell wall organisation > cellulose > cellulose synthase complex (CSC) > secondary cell wall CSC > regulatory protein (TED) (3):
Psat6g033720 Psat6g033800 Psat6g039960
